IMP biosynthesis via de novo pathway in Candidatus Accumulibacter phosphatis

Class: Purine metabolism. Proteins placed by automatic annotation (unreviewed entries).

Sub-pathway: IMP from 5-formamido-1-(5-phospho-D-ribosyl)imidazole-4-carboxamide
Step 1 of 1: IMP cyclohydrolase (EC 3.5.4.10); phosphoribosylaminoimidazolecarboxamide formyltransferase (EC 2.1.2.3). Genes: purH (ACCUM_3036, A0A5S4EQ73)
  IMP + H2O = 5-formamido-1-(5-phospho-D-ribosyl)imidazole-4-carboxamide [RHEA:18445]
  (6R)-10-formyltetrahydrofolate + 5-amino-1-(5-phospho-beta-D-ribosyl)imidazole-4-carboxamide = 5-formamido-1-(5-phospho-D-ribosyl)imidazole-4-carboxamide + (6S)-5,6,7,8-tetrahydrofolate [RHEA:22192]

Sub-pathway: N(1)-(5-phospho-D-ribosyl)glycinamide from 5-phospho-alpha-D-ribose 1-diphosphate
Step 1 of 2: amidophosphoribosyltransferase (EC 2.4.2.14). Genes: purF (ACCUM_3753, A0A5S4ENQ9)
  5-phospho-beta-D-ribosylamine + L-glutamate + diphosphate = 5-phospho-alpha-D-ribose 1-diphosphate + L-glutamine + H2O [RHEA:14905]
Step 2 of 2: phosphoribosylamine--glycine ligase (EC 6.3.4.13). Genes: purD (ACCUM_3038, A0A5S4EQ05)
  5-phospho-beta-D-ribosylamine + glycine + ATP = N(1)-(5-phospho-beta-D-ribosyl)glycinamide + ADP + phosphate + H(+) [RHEA:17453]

Sub-pathway: N(2)-formyl-N(1)-(5-phospho-D-ribosyl)glycinamide from N(1)-(5-phospho-D-ribosyl)glycinamide (10-formyl THF route)
Step 1 of 1: phosphoribosylglycinamide formyltransferase 1 (EC 2.1.2.2). Genes: purN (ACCUM_3422, A0A5S4EPC9)
  N(1)-(5-phospho-beta-D-ribosyl)glycinamide + (6R)-10-formyltetrahydrofolate = N(2)-formyl-N(1)-(5-phospho-beta-D-ribosyl)glycinamide + (6S)-5,6,7,8-tetrahydrofolate + H(+) [RHEA:15053]

Sub-pathway: 5-amino-1-(5-phospho-D-ribosyl)imidazole from N(2)-formyl-N(1)-(5-phospho-D-ribosyl)glycinamide
Step 1 of 2: phosphoribosylformylglycinamidine synthase (EC 6.3.5.3). Genes: purL (ACCUM_3098, A0A5S4EPW3)
  N(2)-formyl-N(1)-(5-phospho-beta-D-ribosyl)glycinamide + L-glutamine + ATP + H2O = 2-formamido-N(1)-(5-O-phospho-beta-D-ribosyl)acetamidine + L-glutamate + ADP + phosphate + H(+) [RHEA:17129]
Step 2 of 2: phosphoribosylformylglycinamidine cyclo-ligase (EC 6.3.3.1). Genes: purM (ACCUM_0724, A0A5S4ETW3)
  2-formamido-N(1)-(5-O-phospho-beta-D-ribosyl)acetamidine + ATP = 5-amino-1-(5-phospho-beta-D-ribosyl)imidazole + ADP + phosphate + H(+) [RHEA:23032]

Sub-pathway: 5-amino-1-(5-phospho-D-ribosyl)imidazole-4-carboxylate from 5-amino-1-(5-phospho-D-ribosyl)imidazole (N5-CAIR route)
Step 1 of 2: 5-(carboxyamino)imidazole ribonucleotide synthase (EC 6.3.4.18). Genes: purK (ACCUM_0495, A0A5S4EU34)
  5-amino-1-(5-phospho-beta-D-ribosyl)imidazole + hydrogencarbonate + ATP = 5-carboxyamino-1-(5-phospho-D-ribosyl)imidazole + ADP + phosphate + 2 H(+) [RHEA:19317]
Step 2 of 2: 5-(carboxyamino)imidazole ribonucleotide mutase (EC 5.4.99.18). Genes: purE (ACCUM_0496, A0A5S4ETL7)
  5-carboxyamino-1-(5-phospho-D-ribosyl)imidazole + H(+) = 5-amino-1-(5-phospho-D-ribosyl)imidazole-4-carboxylate [RHEA:13193]

Sub-pathway: 5-amino-1-(5-phospho-D-ribosyl)imidazole-4-carboxamide from 5-amino-1-(5-phospho-D-ribosyl)imidazole-4-carboxylate
Step 1 of 2: phosphoribosylaminoimidazolesuccinocarboxamide synthase (EC 6.3.2.6). Genes: purC (ACCUM_1154, A0A5S4ETB0)
  5-amino-1-(5-phospho-D-ribosyl)imidazole-4-carboxylate + L-aspartate + ATP = (2S)-2-[5-amino-1-(5-phospho-beta-D-ribosyl)imidazole-4-carboxamido]succinate + ADP + phosphate + 2 H(+) [RHEA:22628]
Step 2 of 2: adenylosuccinate lyase (EC 4.3.2.2). Genes: ACCUM_2940 (A0A5S4EQ75)
  (2S)-2-[5-amino-1-(5-phospho-beta-D-ribosyl)imidazole-4-carboxamido]succinate = 5-amino-1-(5-phospho-beta-D-ribosyl)imidazole-4-carboxamide + fumarate [RHEA:23920]
  N(6)-(1,2-dicarboxyethyl)-AMP = fumarate + AMP [RHEA:16853]

Sub-pathway: formate from 10-formyl-5,6,7,8-tetrahydrofolate
Step 1 of 1: formyltetrahydrofolate deformylase (EC 3.5.1.10). Genes: purU (ACCUM_1913, A0A5S4EIL0)
  (6R)-10-formyltetrahydrofolate + H2O = (6S)-5,6,7,8-tetrahydrofolate + formate + H(+) [RHEA:19833]
